A KEGG organism pathway
Organism: Mycolicibacter hiberniae (Prokaryotes > Bacteria > Actinomycetota > Mycolicibacter)
Projected from a reference pathway through KEGG orthologs, so not all of it need apply to this organism.

Reaction sequence 1 (genes listed for only part of it)
1. GTP => Formamidopyrimidine nucleoside triphosphate. GTP + H2O <=> Formamidopyrimidine nucleoside triphosphate (R00428, EC 3.5.4.16). Catalysed by GTP cyclohydrolase IA: folE (MHIB_31590).
2. Formamidopyrimidine nucleoside triphosphate => 2,5-Diaminopyrimidine nucleoside triphosphate. Formamidopyrimidine nucleoside triphosphate + H2O <=> 2,5-Diaminopyrimidine nucleoside triphosphate + Formate (R05046, EC 3.5.4.16). Catalysed by GTP cyclohydrolase IA: folE.
3. 2,5-Diaminopyrimidine nucleoside triphosphate <=> 2,5-Diamino-6-(5'-triphosphoryl-3',4'-trihydroxy-2'-oxopentyl)-amino-4-oxopyrimidine (R05048, EC 3.5.4.16). Catalysed by GTP cyclohydrolase IA: folE.
4. 2,5-Diamino-6-(5'-triphosphoryl-3',4'-trihydroxy-2'-oxopentyl)-amino-4-oxopyrimidine => 7,8-Dihydroneopterin 3'-triphosphate. 7,8-Dihydroneopterin 3'-triphosphate + H2O <=> 2,5-Diamino-6-(5'-triphosphoryl-3',4'-trihydroxy-2'-oxopentyl)-amino-4-oxopyrimidine (R04639, EC 3.5.4.16). Catalysed by GTP cyclohydrolase IA: folE.
5. 7,8-Dihydroneopterin 3'-triphosphate => Dihydroneopterin phosphate. Reaction R04638. No gene is listed for this step.
6. Dihydroneopterin phosphate => 7,8-Dihydroneopterin. Reaction R04621. No gene is listed for this step.
7. 7,8-Dihydroneopterin => 6-(Hydroxymethyl)-7,8-dihydropterin. 7,8-Dihydroneopterin <=> Glycolaldehyde + 6-(Hydroxymethyl)-7,8-dihydropterin (R03504, EC 4.1.2.25). Catalysed by 7,8-dihydroneopterin aldolase/epimerase/oxygenase: folB (MHIB_31570).
8. 6-(Hydroxymethyl)-7,8-dihydropterin => 6-Hydroxymethyl-7,8-dihydropterin diphosphate. ATP + 6-(Hydroxymethyl)-7,8-dihydropterin <=> AMP + 6-Hydroxymethyl-7,8-dihydropterin diphosphate (R03503, EC 2.7.6.3). Catalysed by 2-amino-4-hydroxy-6-hydroxymethyldihydropteridine diphosphokinase: folK (MHIB_31560).
9. From the product of step 7: 6-(Hydroxymethyl)-7,8-dihydropterin => Dihydropteroate. 6-(Hydroxymethyl)-7,8-dihydropterin + 4-Aminobenzoate <=> Dihydropteroate + H2O (R03066, EC 2.5.1.15). Catalysed by dihydropteroate synthase: folP (MHIB_31580).
10. From the product of step 8: 6-Hydroxymethyl-7,8-dihydropterin diphosphate => Dihydropteroate. 6-Hydroxymethyl-7,8-dihydropterin diphosphate + 4-Aminobenzoate <=> Diphosphate + Dihydropteroate (R03067, EC 2.5.1.15). Catalysed by dihydropteroate synthase: folP.
11. Dihydropteroate => Dihydrofolate. ATP + Dihydropteroate + L-Glutamate <=> ADP + Orthophosphate + Dihydrofolate (R02237, EC 6.3.2.12, 6.3.2.17). Catalysed by dihydrofolate synthase / folylpolyglutamate synthase: folC (MHIB_09150).
12. Dihydrofolate <=> Tetrahydrofolate. Tetrahydrofolate + NAD+ <=> Dihydrofolate + NADH + H+ (R00936, EC 1.5.1.3). Catalysed by dihydrofolate reductase: folA (MHIB_19540). Alternatively: Tetrahydrofolate + NADP+ <=> Dihydrofolate + NADPH + H+ (R00939, EC 1.5.1.3). Catalysed by dihydrofolate reductase: folA.

Reaction sequence 2 (genes listed for only part of it)
1. GTP => (8S)-3',8-Cyclo-7,8-dihydroguanosine 5'-triphosphate. GTP + S-Adenosyl-L-methionine + Reduced acceptor <=> (8S)-3',8-Cyclo-7,8-dihydroguanosine 5'-triphosphate + 5'-Deoxyadenosine + L-Methionine + Acceptor (R09394, EC 4.1.99.22). Catalysed by GTP 3',8-cyclase: moaA2 (MHIB_02800).
2. (8S)-3',8-Cyclo-7,8-dihydroguanosine 5'-triphosphate => Precursor Z. (8S)-3',8-Cyclo-7,8-dihydroguanosine 5'-triphosphate + H2O <=> Precursor Z + Diphosphate (R11372, EC 4.6.1.17). Catalysed by cyclic pyranopterin monophosphate synthase: moaC2 (MHIB_02750).
3. Precursor Z => Molybdopterin. Precursor Z + 2 Thiocarboxy-[sulfur-carrier protein] <=> Molybdopterin + 2 Sulfur-carrier protein (R09395, EC 2.8.1.12). Catalysed by molybdopterin synthase catalytic subunit: moaE2 (MHIB_02770).
4. Molybdopterin => Adenylated molybdopterin. Reaction R09726. No gene is listed for this step.
5. Adenylated molybdopterin => Molybdoenzyme molybdenum cofactor. Adenylated molybdopterin + Molybdate <=> Molybdoenzyme molybdenum cofactor + AMP + H2O (R09735, EC 2.10.1.1). Catalysed by molybdopterin molybdotransferase: MHIB_04440, moeA2 (MHIB_39460).

Further reactions
- GTP => 2,5-Diamino-6-(5-phospho-D-ribosylamino)pyrimidin-4(3H)-one. GTP + 4 H2O <=> Formate + 2,5-Diamino-6-(5-phospho-D-ribosylamino)pyrimidin-4(3H)-one + 2 Orthophosphate (R00425, EC 3.5.4.25). Catalysed by 3,4-dihydroxy 2-butanone 4-phosphate synthase / GTP cyclohydrolase II: ribBA (MHIB_17310).
- 7,8-Dihydroneopterin => 7,8-Dihydroxanthopterin. 7,8-Dihydroneopterin + Oxygen <=> 7,8-Dihydroxanthopterin + Formate + Glycolaldehyde (R11037, EC 1.13.11.81). Catalysed by 7,8-dihydroneopterin aldolase/epimerase/oxygenase: folB.
- 7,8-Dihydroneopterin <=> 7,8-Dihydromonapterin (R11073, EC 5.1.99.8). Catalysed by 7,8-dihydroneopterin aldolase/epimerase/oxygenase: folB.
- Dihydrofolate <=> Folate. Dihydrofolate + NAD+ <=> Folate + NADH + H+ (R02235, EC 1.5.1.3). Catalysed by dihydrofolate reductase: folA.
- Folate => Tetrahydrofolate. Tetrahydrofolate + 2 NAD+ <=> Folate + 2 NADH + 2 H+ (R00937, EC 1.5.1.3). Catalysed by dihydrofolate reductase: folA.
- Tetrahydrofolate <=> THF-L-glutamate. ATP + Tetrahydrofolate + L-Glutamate <=> ADP + Orthophosphate + THF-L-glutamate (R00942, EC 6.3.2.17). Catalysed by dihydrofolate synthase / folylpolyglutamate synthase: folC.
- Folate => Tetrahydrofolate. Tetrahydrofolate + 2 NADP+ <=> Folate + 2 NADPH + 2 H+ (R00940, EC 1.5.1.3). Catalysed by dihydrofolate reductase: folA.
- Dihydrofolate <=> Folate. Dihydrofolate + NADP+ <=> Folate + NADPH + H+ (R02236, EC 1.5.1.3). Catalysed by dihydrofolate reductase: folA.
- 4a-Hydroxytetrahydrobiopterin => Dihydrobiopterin. 4a-Hydroxytetrahydrobiopterin <=> Dihydrobiopterin + H2O (R04734, EC 4.2.1.96). Catalysed by 4a-hydroxytetrahydrobiopterin dehydratase: MHIB_06690.
- 7,8-Dihydrobiopterin => Tetrahydrobiopterin. Tetrahydrobiopterin + NADP+ <=> 7,8-Dihydrobiopterin + NADPH + H+ (R11765, EC 1.5.1.3). Catalysed by dihydrofolate reductase: folA.
- Molybdoenzyme molybdenum cofactor => Guanylyl molybdenum cofactor. Molybdoenzyme molybdenum cofactor + GTP <=> Guanylyl molybdenum cofactor + Diphosphate (R11581, EC 2.7.7.77). Catalysed by molybdenum cofactor guanylyltransferase: mobA (MHIB_09100).
- Chorismate => 4-Amino-4-deoxychorismate. Chorismate + L-Glutamine <=> 4-Amino-4-deoxychorismate + L-Glutamate (R01716, EC 2.6.1.85). Catalysed by para-aminobenzoate synthetase component II: pabA (MHIB_36400); para-aminobenzoate synthetase component I: pabB (MHIB_04610).
- 4-Amino-4-deoxychorismate => 4-Aminobenzoate. 4-Amino-4-deoxychorismate <=> 4-Aminobenzoate + Pyruvate (R05553, EC 4.1.3.38). Catalysed by 4-amino-4-deoxychorismate lyase: MHIB_29400.
- THF-polyglutamate <=> THF-polyglutamate. ATP + THF-polyglutamate(n) + L-Glutamate <=> ADP + Orthophosphate + THF-polyglutamate(n+1) (R04241, EC 6.3.2.17). Catalysed by dihydrofolate synthase / folylpolyglutamate synthase: folC.

The pathway described above: Folate biosynthesis - Mycolicibacter hiberniae
KEGG pathway mhib00790
Class: Metabolism > Metabolism of cofactors and vitamins
